Organism: Flavobacterium beibuense F44-8. Proteins placed by automatic annotation (unreviewed entries).

Other members. Genes: lspA (Q763_08650, A0A0A2LMM7)

Pathway: lipoprotein biosynthesis (signal peptide cleavage) (protein modification) in Flavobacterium beibuense F44-8.
